Organism: Triticum spelta subsp. spelta

Inferred computationally, by protein orthology, from the curated rice pathway; names of forms and residue numbers follow that pathway's proteins.

Steps (the source gives no order; links and order are inferred where one step's product is used by another):

1. GID1 binds GA4
Equation: GA4 [cytosol] + Homologues of GID1 (LOC_Os05g33730) [cytosol] -> GA-GID1 complex [nucleoplasm]
Where:
  GA4 = gibberellin A4
  Homologues of GID1 (LOC_Os05g33730) = any of TraesTSP1A01G279800, TraesTSP1B01G282600, TraesTSP1D01G280300
  GA-GID1 complex = complex of GA4, Homologues of GID1 (LOC_Os05g33730)
Next: step 3, step 2

2. Transport of GA-GID1 complex to nucleus
Equation: GA-GID1 complex -> GA-GID1 complex
Compartment: nucleoplasm
Next: step 3

3. GA-GID1 complex binds SLR1/DELLA like
Equation: GA-GID1 complex + Homologues of SLR1 -> GID1-GA-DELLA complex
Compartment: nucleoplasm
Where:
  Homologues of SLR1 = any of TraesTSP4D01G042700, TraesTSP4A01G503500, TraesTSP4B01G045300, TraesTSP4A01G282500
  GID1-GA-DELLA complex = complex of GA-GID1 complex, Homologues of SLR1

4. GID1-GA-DELLA/SLR1/GID2 polyubiquitination and degradation
Equation: GID1-GA-DELLA/SLR1/ GID2 [nucleoplasm] -> polyubquitination and proteosomal degradation of DELLA/SLR1
Where:
  GID1-GA-DELLA/SLR1/ GID2 = complex of GID1-GA-DELLA complex, Ghost homologue of GID 2 (LOC_Os02g36974)

5. IDD-like-regulated transcription
Equation: IDD like -> IDD induced transcription
Compartment: nucleoplasm
Activated by: Homologues of SLR1
Where:
  IDD like = any of Homologues of IDD like (LOC_Os01g09850), Homologues of IDD like (LOC_Os01g14010), Homologues of IDD like (LOC_Os01g39110), Homologues of IDD like (LOC_Os08g36390), Homologues of IDD like (LOC_Os09g38340)
  Homologues of IDD like (LOC_Os01g09850) = any of TraesTSP3D01G123300, TraesTSP3A01G113900, TraesTSP3B01G146400
  Homologues of IDD like (LOC_Os01g14010) = any of TraesTSP3B01G221000, TraesTSP3A01G184400, TraesTSP3D01G190800
  Homologues of IDD like (LOC_Os01g39110) = any of TraesTSP3B01G263200, TraesTSP3A01G229400, TraesTSP3D01G232100
  Homologues of IDD like (LOC_Os08g36390) = any of TraesTSP5B01G251800, TraesTSP5A01G244400, TraesTSP5D01G259800
  Homologues of IDD like (LOC_Os09g38340) = any of TraesTSP5B01G390900, TraesTSP5A01G374400, TraesTSP5D01G394900

6. JAZ induced repression of Jasmonic acid responsive transcription
Equation: JAZ1 like [nucleoplasm] -> JAZ induced repression of Jasmonic acid responsive transcription
Where:
  JAZ1 like = any of Homologues of JAZ1 like (LOC_Os07g42370), Homologues of JAZ1 like (LOC_Os09g26780)
  Homologues of JAZ1 like (LOC_Os07g42370) = any of TraesTSP2B01G215500, TraesTSP2A01G184100, TraesTSP2D01G200400
  Homologues of JAZ1 like (LOC_Os09g26780) = any of TraesTSP5D01G236600, TraesTSP5A01G223600, TraesTSP5B01G230100

7. PIF-like-regulated transcription
Equation: PIF4 like -> PIF regulated transcription
Compartment: nucleoplasm
Where:
  PIF4 like = any of Homologues of PIF like (LOC_Os12g41650), Homologues of PIF like (LOC_Os07g05010), Homologues of PIF like (LOC_Os03g56950)
  Homologues of PIF like (LOC_Os12g41650) = any of TraesTSP5A01G054600, TraesTSP5B01G060400, TraesTSP5D01G068500
  Homologues of PIF like (LOC_Os07g05010) = any of TraesTSP2B01G298200, TraesTSP2D01G283300, TraesTSP2A01G275500
  Homologues of PIF like (LOC_Os03g56950) = any of TraesTSP5D01G464600, TraesTSP5A01G442000, TraesTSP5B01G461100

8. BZR/BES-regulated transcription
Equation: BZR/BES -> BZR regulated transcription
Compartment: nucleoplasm
Negative regulators: Homologues of SLR1
Where:
  BZR/BES = any of Homologues of BES like (LOC_Os07g39220), Homologues of BZR1 (LOC_Os01g10610), Homologues of BZR1 (LOC_Os02g13900)
  Homologues of BES like (LOC_Os07g39220) = any of TraesTSP2B01G242200, TraesTSP2D01G225800, TraesTSP2A01G203800
  Homologues of BZR1 (LOC_Os01g10610) = any of TraesTSP3D01G158000, TraesTSP3B01G181000, TraesTSP3A01G151700
  Homologues of BZR1 (LOC_Os02g13900) = any of TraesTSP6D01G339300, TraesTSP6B01G398700, TraesTSP6A01G321000

Genes (46): TraesTSP1A01G279800, TraesTSP1B01G282600, TraesTSP1D01G280300, TraesTSP2A01G184100, TraesTSP2A01G203800, TraesTSP2A01G275500, TraesTSP2B01G215500, TraesTSP2B01G242200, TraesTSP2B01G298200, TraesTSP2D01G200400, TraesTSP2D01G225800, TraesTSP2D01G283300, TraesTSP3A01G113900, TraesTSP3A01G151700, TraesTSP3A01G184400, TraesTSP3A01G229400, TraesTSP3B01G146400, TraesTSP3B01G181000, TraesTSP3B01G221000, TraesTSP3B01G263200, TraesTSP3D01G123300, TraesTSP3D01G158000, TraesTSP3D01G190800, TraesTSP3D01G232100, TraesTSP4A01G282500, TraesTSP4A01G503500, TraesTSP4B01G045300, TraesTSP4D01G042700, TraesTSP5A01G054600, TraesTSP5A01G223600, TraesTSP5A01G244400, TraesTSP5A01G374400, TraesTSP5A01G442000, TraesTSP5B01G060400, TraesTSP5B01G230100, TraesTSP5B01G251800, TraesTSP5B01G390900, TraesTSP5B01G461100, TraesTSP5D01G068500, TraesTSP5D01G236600, TraesTSP5D01G259800, TraesTSP5D01G394900, TraesTSP5D01G464600, TraesTSP6A01G321000, TraesTSP6B01G398700, TraesTSP6D01G339300

Name of the pathway: Gibberellin signaling
Plant Reactome R-TSP-5679411; GO: gibberellin mediated signaling pathway (GO:0010476)

Part of: Hormone signaling, transport, and metabolism